# Nucleotide metabolism > purines > extracellular ATP

Organism: Digitaria exilis
Source: MapMan bin assignment (PLAZA 5.0)

Nucleotide metabolism > purines > extracellular ATP > ATP exporter (ANT1) (2):
Dexi3A01G0017790, Dexi3B01G0018200

Nucleotide metabolism > purines > extracellular ATP > apyrase (APY) (3):
Dexi6A01G0014470, Dexi6B01G0012770, Dexi9B01G0032980

Nucleotide metabolism > purines > extracellular ATP > adenosine proton symporter (ENT3) (7):
- Dexi2B01G0028890
- Dexi2B01G0028910
- Dexi2B01G0028900
- Dexi2A01G0029950
- Dexi2A01G0029970
- Dexi2A01G0029960
- Dexi6A01G0011090

Nucleotide metabolism > purines > extracellular ATP > nucleoside hydrolase (NSH3) (7):
Dexi3A01G0024140 Dexi3A01G0024250 Dexi3A01G0024300 Dexi3B01G0024830 Dexi3B01G0024920 Dexi3B01G0024960 Dexi3B01G0024970

Nucleotide metabolism > purines > extracellular ATP > adenine uptake transporter (AZG) (2):
Dexi3A01G0027350, Dexi3B01G0028300

Identifier: 6.1.6
Parent bin: Nucleotide metabolism > purines
Child terms with annotated genes: Nucleotide metabolism > purines > extracellular ATP > ATP exporter (ANT1) (2); Nucleotide metabolism > purines > extracellular ATP > apyrase (APY) (3); Nucleotide metabolism > purines > extracellular ATP > adenosine proton symporter (ENT3) (7); Nucleotide metabolism > purines > extracellular ATP > nucleoside hydrolase (NSH3) (7); Nucleotide metabolism > purines > extracellular ATP > adenine uptake transporter (AZG) (2)
